L-methionine biosynthesis via salvage pathway in Agarivorans albus MKT 106

Class: Amino-acid biosynthesis. Proteins placed by automatic annotation (unreviewed entries).

Sub-pathway: S-methyl-5-thio-alpha-D-ribose 1-phosphate from S-methyl-5'-thioadenosine (hydrolase route)
Step 1 of 2: adenosylhomocysteine nucleosidase (EC 3.2.2.9); methylthioadenosine nucleosidase (EC 3.2.2.16). Genes: mtnN (AALB_3856, R9PU94)
  S-methyl-5'-thioadenosine + H2O = 5-(methylsulfanyl)-D-ribose + adenine [RHEA:13617]
  5'-deoxyadenosine + H2O = 5-deoxy-D-ribose + adenine [RHEA:29859]
  S-adenosyl-L-homocysteine + H2O = S-(5-deoxy-D-ribos-5-yl)-L-homocysteine + adenine [RHEA:17805]
